Prephenate biosynthesis in Halomonas aestuarii

Class: Metabolic intermediate biosynthesis. Proteins placed by automatic annotation (unreviewed entries).

Sub-pathway: prephenate from chorismate
Step 1 of 1: chorismate mutase (EC 5.4.99.5); prephenate dehydratase (EC 4.2.1.51). Genes: BOX17_00255 (A0A1J0VBW6)
  chorismate = prephenate [RHEA:13897]
  prephenate + H(+) = 3-phenylpyruvate + CO2 + H2O [RHEA:21648]
